Dzank1
Organism: Mus musculus (translated from human by orthology)
Evidence: text mining, prediction, high-throughput screens or automatic expansion of pathway diagrams; not curated as such by hand
Identifier: Q8C008
Protein name: Double zinc ribbon and ankyrin repeat-containing protein 1

Text-mined or predicted regulation:
1. Transcription factors without a cited paper, each regulates transcription of Dzank1: Atf3, Max [ENCODE-proximal]; Cebpa, Ctcf, E2f1, E2f4, Hnf4a, Runx1, Stat1 [PAZAR, DoRothEA confidence D]; Snapc4 [ReMap, DoRothEA confidence D]